Transport, Outer Membrane in Brachymonas chironomi DSM 19884
Subsystem of EMBL GEMs Brachymonas chironomi DSM 19884, a genome-scale metabolic model of Brachymonas chironomi DSM 19884. It holds 15 reactions and 4 genes.
The model file names no subsystems; reactions are grouped by the subsystem or pathway that their identifiers have in BiGG, VMH, KEGG or MetaCyc, so a group may be only a fragment of its pathway.

- 3,4-Dihydroxybenzoate [extracellular space] <=> 3,4-Dihydroxybenzoate [periplasm]. 3,4DHBZt2, encoded by WP_018714792.1.
- 3-Methylbutanoic acid [extracellular space] <=> 3-Methylbutanoic acid [periplasm]. 3-methylbutanoic acid transport via diffusion (extracellular to periplasm), encoded by WP_018714938.1 or WP_018715351.1.
- 4-Hydroxybenzoate [extracellular space] <=> 4-Hydroxybenzoate [periplasm]. 4-Hydroxybenzoate transport (extracellular), encoded by WP_018714938.1 or WP_018715351.1.
- Benzoate [extracellular space] <=> Benzoate [periplasm]. Benzoate transport via diffusion (extracellular to periplasm), encoded by WP_018714938.1 or WP_018715351.1.
- Choline sulfate [extracellular space] <=> Choline sulfate [periplasm]. CHOLS LPAREN ex RPAREN, encoded by WP_018714510.1.
- Chromate [extracellular space] <=> Chromate [periplasm]. Cromate transport via diffusion (extracellular to periplasm), encoded by WP_018714938.1 or WP_018715351.1.
- Fe-enterobactin [extracellular space] + H+ [periplasm] => H+ [cytosol] + Fe-enterobactin [periplasm]. Fe-enterobactin transport via ton system (extracellular), no gene assigned.
- Guanine [extracellular space] <=> Guanine [periplasm]. Guanine transport via diffusion (extracellular to periplasm), encoded by WP_018714938.1 or WP_018715351.1.
- Isobutyrate [extracellular space] <=> Isobutyrate [periplasm]. Isobutyrate transport via diffusion (extracellular to periplasm), encoded by WP_018714938.1 or WP_018715351.1.
- KDO(2)-lipid IV(A) [periplasm] => KDO(2)-lipid IV(A) [extracellular space]. KDO(2)-lipid IV A transport via vector (periplasm to extracellular), no gene assigned.
- Oxalate [extracellular space] <=> Oxalate [periplasm]. Oxalate:Formate antiporter (extracellular to periplasm), encoded by WP_018714938.1 or WP_018715351.1.
- Protoheme [periplasm] => Protoheme [extracellular space]. Protoheme transport irreversible out via diffusion (periplasm to extracellular), no gene assigned.
- H+ [periplasm] + Salmochelin-S4-Fe-III [extracellular space] => H+ [cytosol] + Salmochelin-S4-Fe-III [periplasm]. Salmochelin S4 Fe III transport via ton system extracellular, no gene assigned.
- Toluene [extracellular space] <=> Toluene [periplasm]. Toluene  outer membrane porin transport, encoded by WP_018714938.1 or WP_018715351.1.
- Uridine [extracellular space] <=> Uridine [periplasm]. Uridine transport via diffusion (extracellular to periplasm), no gene assigned.

Genes: WP_018714792.1, WP_018714938.1, WP_018715351.1, WP_018714510.1